Organism: Zostera marina
Source: MapMan bin assignment (PLAZA 5.0)

Genes assigned to this bin (2):
- Zosma02g06380
- Zosma05g11160

MapMan bin: Coenzyme metabolism > chlorophyll metabolism > chlorophyll catabolism > PAO-phyllobilin pathway > magnesium dechelatase (SGR)
Identifier: 7.13.2.5.1
Parent bin: Coenzyme metabolism > chlorophyll metabolism > chlorophyll catabolism > PAO-phyllobilin pathway
